One subsystem of 16bestgem Pylaiella littoralis, a genome-scale metabolic model of Pylaiella littoralis: 3 reactions and 14 genes.

1. L-Phenylalanine(L-histidine):pyruvate aminotransferase
   L-phenylalanine + pyruvate <-> 3-phenyl-2-oxopropanoate + L-alanine  (cytosol)
   Genes: (P_littoralis_Contig72_59_1) or (P_littoralis_Contig624_28_1)

2. L-Phenylalanine:2-oxoglutarate aminotransferase
   L-phenylalanine + 2-oxoglutarate <-> 3-phenyl-2-oxopropanoate + L-glutamate  (cytosol)
   Genes: (P_littoralis_Contig239_5_1) or (P_littoralis_Contig159_52_1) or (P_littoralis_Contig286_56_1) or (P_littoralis_Contig81_173_1) or (P_littoralis_Contig97_93_2) or (P_littoralis_Contig116_118_4)

3. Phenylethylalcohol:NAD+ oxidoreductase
   2-phenylethanol + NAD+ <-> H+ + phenylacetaldehyde + NADH  (cytosol)
   Genes: (P_littoralis_Contig99_40_1) or (P_littoralis_Contig270_70_1) or (P_littoralis_Contig353_9_2) or (P_littoralis_Contig428_19_2) or (P_littoralis_Contig263_90_1) or (P_littoralis_Contig421_1_1) or (P_littoralis_Contig263_90_1 and P_littoralis_Contig421_1_1)

Subsystem: L-phenylalanine degradation III